Aromatic amino acid biosynthesis in Humibacter BT305

Genome GCA_003347035.1 (Actinomycetota); 17 of 23 orthologous groups present.

- AroG2, 3-deoxy-D-arabino-heptulosonate 7-phosphate (DAHP) synthase (COG3200; EC 2.5.1.54): DVJ78_13005 (AXH37338.1, 446 aa)
- AroB, 3-dehydroquinate synthetase (COG0337; EC 4.2.3.4): DVJ78_11465 (AXH35943.1, 361 aa)
- AroQ, 3-dehydroquinate dehydratase (COG0757; EC 4.2.1.10): DVJ78_11470 (AXH35944.1, 146 aa)
- AroE, Shikimate 5-dehydrogenase (COG0169; EC 1.1.1.25): DVJ78_01875 (AXH34335.1, 306 aa), DVJ78_01930 (AXH34345.1, 313 aa), DVJ78_11450 (AXH35940.1, 282 aa)
- AroK, Shikimate kinase (COG0703; EC 2.7.1.71): DVJ78_11460 (AXH35942.1, 189 aa)
- AroA, 5-enolpyruvylshikimate-3-phosphate synthase (COG0128; EC 2.5.1.19): DVJ78_10320 (AXH35745.1, 452 aa)
- AroC, Chorismate synthase (COG0082; EC 4.2.3.5): DVJ78_11455 (AXH35941.1, 399 aa)
- PheA, Chorismate mutase (COG1605; EC 5.4.99.5): DVJ78_04725 (AXH34806.1, 114 aa), DVJ78_05155 (AXH34878.1, 216 aa)
- PheA2, Prephenate dehydratase (COG0077; EC 4.2.1.51): DVJ78_00005 (AXH34031.1, 314 aa)
- TyrA, Prephenate dehydrogenase (COG0287; EC 1.3.1.12): DVJ78_13855 (AXH36362.1, 360 aa)
- TrpE, Anthranilate/para-aminobenzoate synthases component I (COG0147): DVJ78_04515 (AXH37166.1, 479 aa), DVJ78_11585 (AXH35965.1, 505 aa)
- PabA, Anthranilate/para-aminobenzoate synthase component II (glutamine amidotransferase) (COG0512): DVJ78_02425 (AXH34426.1, 212 aa)
- TrpD, Anthranilate phosphoribosyltransferase glycosyltransferase domain (COG0547; EC 2.4.2.18): DVJ78_12800 (AXH36180.1, 350 aa)
- TrpF, Phosphoribosylanthranilate isomerase (COG0135; EC 5.3.1.24): DVJ78_03310 (AXH34572.1, 202 aa)
- TrpC, Indole-3-glycerol phosphate synthase (COG0134; EC 4.1.1.48): DVJ78_11600 (AXH35968.1, 257 aa)
- TrpA, Tryptophan synthase alpha chain (COG0159; EC 4.2.1.20): DVJ78_11610 (AXH35970.1, 263 aa)
- TrpB, Tryptophan synthase beta chain (COG0133; EC 4.2.1.20): DVJ78_11605 (AXH35969.1, 410 aa)
Not found in this genome: AroGA (COG2876), AroG1 (COG0722), AroD (COG0710), AroK2 (COG1685), AroH (COG4401), TrpB2 (COG1350)
